A KEGG organism pathway
Organism: Acinetobacter corruptisaponis (Prokaryotes > Bacteria > other Gammaproteobacteria > Acinetobacter)
Projected from a reference pathway through KEGG orthologs, so not all of it need apply to this organism.
Only part of this genome's gene assignments is listed here.

## Reaction sequence 1 (genes listed for only part of it)
1. 2-Oxoglutarate + Enzyme N6-(lipoyl)lysine => [Dihydrolipoyllysine-residue succinyltransferase] S-succinyldihydrolipoyllysine. Reaction R00621 then R03316 or R01700.
2. [Dihydrolipoyllysine-residue succinyltransferase] S-succinyldihydrolipoyllysine <=> Succinyl-CoA + Enzyme N6-(dihydrolipoyl)lysine. Succinyl-CoA + Enzyme N6-(dihydrolipoyl)lysine <=> CoA + [Dihydrolipoyllysine-residue succinyltransferase] S-succinyldihydrolipoyllysine (R02570, EC 2.3.1.61). Catalysed by 2-oxoglutarate dehydrogenase E2 component (dihydrolipoamide succinyltransferase): odhB (QLH32_06705).
3. Enzyme N6-(dihydrolipoyl)lysine <=> Enzyme N6-(lipoyl)lysine. Enzyme N6-(dihydrolipoyl)lysine + NAD+ <=> Enzyme N6-(lipoyl)lysine + NADH + H+ (R07618, EC 1.8.1.4). Catalysed by dihydrolipoyl dehydrogenase: lpdA (QLH32_06700).
4. Succinyl-CoA <=> Succinate. ATP + Succinate + CoA <=> ADP + Orthophosphate + Succinyl-CoA (R00405, EC 6.2.1.5). Catalysed by succinyl-CoA synthetase alpha subunit: sucD (QLH32_06690); succinyl-CoA synthetase beta subunit: sucC (QLH32_06695).
5. Succinate <=> Fumarate. Quinone + Succinate <=> Hydroquinone + Fumarate (R02164, EC 1.3.5.1). Catalysed by succinate dehydrogenase flavoprotein subunit: sdhA (QLH32_06725); succinate dehydrogenase cytochrome b subunit: sdhC (QLH32_06735); succinate dehydrogenase membrane anchor subunit: sdhD (QLH32_06730).
6. Fumarate <=> (S)-Malate. (S)-Malate <=> Fumarate + H2O (R01082, EC 4.2.1.2). Catalysed by fumarate hydratase, class I: QLH32_13455; fumarate hydratase, class II: fumC (QLH32_02070).
7. (S)-Malate <=> Oxaloacetate. (S)-Malate + NAD+ <=> Oxaloacetate + NADH + H+ (R00342, EC 1.1.1.37). Catalysed by malate dehydrogenase: QLH32_08280.

## Reaction sequence 2 (genes listed for only part of it)
1. Oxaloacetate + Acetyl-CoA <=> Citrate. Citrate + CoA <=> Acetyl-CoA + H2O + Oxaloacetate (R00351, EC 2.3.3.1, 2.3.3.5). Catalysed by citrate synthase: gltA (QLH32_06740); 2-methylcitrate synthase: prpC (QLH32_10405).
2. Citrate <=> Isocitrate. Citrate <=> cis-Aconitate + H2O (R01325, EC 4.2.1.3). Catalysed by aconitate hydratase A / 2-methylisocitrate dehydratase: acnA (QLH32_13890). Then: Isocitrate <=> cis-Aconitate + H2O (R01900, EC 4.2.1.3). Catalysed by aconitate hydratase A / 2-methylisocitrate dehydratase: acnA. Alternatively: Citrate <=> Isocitrate (R01324, EC 4.2.1.3). Catalysed by aconitate hydratase A / 2-methylisocitrate dehydratase: acnA.
3. Isocitrate => 2-Oxoglutarate. Reaction R01899 then R00268 or R00267 or R00709.

## Further reactions
* Pyruvate + Thiamin diphosphate => 2-(alpha-Hydroxyethyl)thiamine diphosphate. Pyruvate + Thiamin diphosphate <=> 2-(alpha-Hydroxyethyl)thiamine diphosphate + CO2 (R00014, EC 1.2.4.1). Catalysed by pyruvate dehydrogenase E1 component: aceE (QLH32_11655).
* 2-(alpha-Hydroxyethyl)thiamine diphosphate + Enzyme N6-(lipoyl)lysine <=> [Dihydrolipoyllysine-residue acetyltransferase] S-acetyldihydrolipoyllysine + Thiamin diphosphate (R03270, EC 1.2.4.1). Catalysed by pyruvate dehydrogenase E1 component: aceE.

The pathway described above: Citrate cycle (TCA cycle) - Acinetobacter corruptisaponis
KEGG pathway acot00020
Class: Metabolism > Carbohydrate metabolism

The citrate cycle (TCA cycle, Krebs cycle) is an important aerobic pathway for the final steps of the oxidation of carbohydrates and fatty acids. The cycle starts with acetyl-CoA, the activated form of acetate, derived from glycolysis and pyruvate oxidation for carbohydrates and from beta oxidation of fatty acids. The two-carbon acetyl group in acetyl-CoA is transferred to the four-carbon compound of oxaloacetate to form the six-carbon compound of citrate. In a series of reactions two carbons in citrate are oxidized to CO2 and the reaction pathway supplies NADH for use in the oxidative phosphorylation and other metabolic processes. The pathway also supplies important precursor metabolites including 2-oxoglutarate. At the end of the cycle the remaining four-carbon part is transformed back to oxaloacetate. According to the genome sequence data, many organisms seem to lack genes for the full cycle, but contain genes for specific segments.

## Modules complete in this genome
* Citrate cycle, first carbon oxidation, oxaloacetate => 2-oxoglutarate (M00010)
* Citrate cycle, second carbon oxidation, 2-oxoglutarate => oxaloacetate (M00011)
* Gluconeogenesis, oxaloacetate => fructose-6P (M00003)
* Methylcitrate cycle (M00982)
